A KEGG organism pathway
Organism: Glycine soja (wild soybean) (Eukaryotes > Plants > Eudicots > Pea family)
Genes are placed on KEGG's reference pathway by orthology. The organism may not use every step.

Genes
- 114410297: uncharacterized protein LOC114410297 isoform X1 [K01278; EC 3.4.14.5]
- 114415549: uncharacterized protein LOC114415549 [K01278; EC 3.4.14.5]
- 114376957: protein ELC-like [K12183]
- 114391716: vacuolar protein sorting-associated protein 32 homolog 2-like [K12194]
- 114376582: ESCRT-related protein CHMP1B [K12197]
- 114400808: charged multivesicular body protein 7 [K15053]

This pathway is Virion - Hepatitis viruses - Glycine soja (wild soybean).
KEGG pathway gsj03272
Class: Genetic Information Processing > Information processing in viruses
